One subsystem of EMBL GEMs Chryseobacterium zeae DSM 27623, a genome-scale metabolic model of Chryseobacterium zeae DSM 27623: 40 reactions and 23 genes.
The model file names no subsystems; reactions are grouped by the subsystem or pathway that their identifiers have in BiGG, VMH, KEGG or MetaCyc, so a group may be only a fragment of its pathway.

1. Acetyl-CoA acyltransferase (hexadecanoyl-CoA), (r)
   3-Oxooctadecanoyl-CoA + Coenzyme A ⇌ Acetyl-CoA + Palmitoyl-CoA (n-C16:0CoA)  (cytosol)

2. Acetyl-CoA C-acetyltransferase, EC 2.3.1.9
   2 Acetyl-CoA ⇌ Acetoacetyl-CoA + Coenzyme A  (cytosol)
   Genes: WP_074233757.1 or WP_074235675.1

3. 3-hydroxyacyl-CoA dehydrogenase (acetoacetyl-CoA), EC 1.1.1.35
   Acetoacetyl-CoA + H+ + Nicotinamide adenine dinucleotide - reduced ⇌ (S)-3-Hydroxybutanoyl-CoA + Nicotinamide adenine dinucleotide  (cytosol)
   Genes: WP_074236595.1

4. 3-hydroxyacyl-CoA dehydratase (3-hydroxybutanoyl-CoA), EC 4.2.1.55
   (S)-3-Hydroxybutanoyl-CoA ⇌ Crotonoyl-CoA + H2O  (cytosol)
   Genes: WP_074236179.1

5. Acyl-CoA dehydrogenase (butanoyl-CoA), EC 1.3.99.3
   Butanoyl-CoA + Flavin adenine dinucleotide oxidized ⇌ Crotonoyl-CoA + Flavin adenine dinucleotide reduced  (cytosol)
   Genes: WP_074233805.1

6. Acetyl-CoA C-acyltransferase (butanoyl-CoA) (r), EC 2.3.1.9
   Acetyl-CoA + Butanoyl-CoA ⇌ 3-Oxohexanoyl-CoA + Coenzyme A  (cytosol)
   Genes: WP_063968187.1

7. 3-hydroxyacyl-CoA dehydrogenase (3-oxohexanoyl-CoA), EC 1.1.1.35
   3-Oxohexanoyl-CoA + H+ + Nicotinamide adenine dinucleotide - reduced ⇌ (S)-3-Hydroxyhexanoyl-CoA + Nicotinamide adenine dinucleotide  (cytosol)
   Genes: WP_074234763.1 or WP_074236595.1

8. 3-hydroxyacyl-CoA dehydratase (3-hydroxyhexanoyl-CoA), EC 4.2.1.74
   (S)-3-Hydroxyhexanoyl-CoA ⇌ H2O + Trans-Hex-2-enoyl-CoA  (cytosol)
   Genes: WP_074236179.1

9. Acyl-CoA dehydrogenase (hexanoyl-CoA), EC 1.3.99.3
   Flavin adenine dinucleotide oxidized + Hexanoyl-CoA (n-C6:0CoA) ⇌ Flavin adenine dinucleotide reduced + Trans-Hex-2-enoyl-CoA  (cytosol)
   Genes: WP_074233805.1

10. Acetyl-CoA C-acyltransferase (hexanoyl-CoA) (r), EC 2.3.1.9
   Acetyl-CoA + Hexanoyl-CoA (n-C6:0CoA) ⇌ 3-Oxooctanoyl-CoA + Coenzyme A  (cytosol)
   Genes: WP_063968187.1

11. 3-hydroxyacyl-CoA dehydrogenase (3-oxooctanoyl-CoA), EC 1.1.1.35
   3-Oxooctanoyl-CoA + H+ + Nicotinamide adenine dinucleotide - reduced ⇌ (S)-3-Hydroxyoctanoyl-CoA + Nicotinamide adenine dinucleotide  (cytosol)
   Genes: WP_074234763.1 or WP_074236595.1

12. 3-hydroxyacyl-CoA dehydratase (3-hydroxyoctanoyl-CoA), EC 4.2.1.74
   (S)-3-Hydroxyoctanoyl-CoA ⇌ H2O + Trans-Oct-2-enoyl-CoA  (cytosol)
   Genes: WP_074236179.1

13. Acyl-CoA dehydrogenase (octanoyl-CoA), EC 1.3.99.3
   Flavin adenine dinucleotide oxidized + Octanoyl-CoA (n-C8:0CoA) ⇌ Flavin adenine dinucleotide reduced + Trans-Oct-2-enoyl-CoA  (cytosol)
   Genes: WP_074233805.1

14. Acetyl-CoA C-acyltransferase (octanoyl-CoA) (r), EC 2.3.1.9
   Acetyl-CoA + Octanoyl-CoA (n-C8:0CoA) ⇌ 3-Oxodecanoyl-CoA + Coenzyme A  (cytosol)
   Genes: WP_063968187.1

15. 3-hydroxyacyl-CoA dehydrogenase (3-oxodecanoyl-CoA), EC 1.1.1.35
   3-Oxodecanoyl-CoA + H+ + Nicotinamide adenine dinucleotide - reduced ⇌ (S)-3-Hydroxydecanoyl-CoA + Nicotinamide adenine dinucleotide  (cytosol)
   Genes: WP_074234763.1 or WP_074236595.1

16. 3-hydroxyacyl-CoA dehydratase (3-hydroxydecanoyl-CoA), EC 4.2.1.74
   (S)-3-Hydroxydecanoyl-CoA ⇌ Trans-Dec-2-enoyl-CoA + H2O  (cytosol)
   Genes: WP_074236179.1

17. Acyl-CoA dehydrogenase (decanoyl-CoA), EC 1.3.99.3
   Decanoyl-CoA (n-C10:0CoA) + Flavin adenine dinucleotide oxidized ⇌ Trans-Dec-2-enoyl-CoA + Flavin adenine dinucleotide reduced  (cytosol)
   Genes: WP_074233805.1

18. Acetyl-CoA C-acyltransferase (tetradecanoyl-CoA) (r), EC 2.3.1.9
   Acetyl-CoA + Tetradecanoyl-CoA (n-C14:0CoA) ⇌ 3-Oxohexadecanoyl-CoA + Coenzyme A  (cytosol)
   Genes: WP_063968187.1

19. 3-hydroxyacyl-CoA dehydrogenase (3-oxohexadecanoyl-CoA), EC 1.1.1.35
   3-Oxohexadecanoyl-CoA + H+ + Nicotinamide adenine dinucleotide - reduced ⇌ (S)-3-Hydroxyhexadecanoyl-CoA + Nicotinamide adenine dinucleotide  (cytosol)
   Genes: WP_074234763.1 or WP_074236595.1

20. 3-hydroxyacyl-CoA dehydratase (3-hydroxyhexadecanoyl-CoA), EC 4.2.1.74
   (S)-3-Hydroxyhexadecanoyl-CoA ⇌ H2O + Trans-Hexadec-2-enoyl-CoA  (cytosol)
   Genes: WP_074236179.1

21. Acyl-CoA dehydrogenase (hexadecanoyl-CoA), EC 1.3.99.3
   Flavin adenine dinucleotide oxidized + Palmitoyl-CoA (n-C16:0CoA) ⇌ Flavin adenine dinucleotide reduced + Trans-Hexadec-2-enoyl-CoA  (cytosol)
   Genes: WP_074233805.1

22. 3-cis-2-trans-enoyl-CoA isomerase, EC 5.3.3.8
   Hexadecenoyl-CoA (n-C16:1CoA) ⇌ Trans-Hexadec-2-enoyl-CoA  (cytosol)
   Genes: WP_074236179.1

23. Acetyl-CoA carboxylase, EC 6.4.1.2
   Acetyl-CoA + ATP + Bicarbonate → ADP + H+ + Malonyl-CoA + Phosphate  (cytosol)
   Genes: WP_074235870.1 and WP_074236954.1 and WP_074236955.1 and WP_074236966.1

24. Malonyl-CoA-ACP transacylase, EC 2.3.1.86
   Acyl carrier protein + Malonyl-CoA ⇌ Coenzyme A + Malonyl-[acyl-carrier protein]  (cytosol)
   Genes: WP_074236133.1 or (WP_002976354.1 and WP_074236133.1)

25. Beta-ketoacyl-ACP synthase, EC 2.3.1.86
   Acetyl-ACP + H+ + Malonyl-[acyl-carrier protein] → Acyl carrier protein + Acetoacetyl-ACP + CO2  (cytosol)
   Genes: WP_074233003.1 or WP_074233104.1 or WP_074233151.1 or WP_074236216.1 or WP_074236226.1 or WP_074237023.1 or (WP_074233104.1 and WP_074237023.1)

26. Acetyl-CoA ACP transacylase, EC 2.3.1.86
   Acyl carrier protein + Acetyl-CoA ⇌ Acetyl-ACP + Coenzyme A  (cytosol)
   Genes: WP_074233003.1 or WP_074233151.1 or WP_074236216.1 or WP_074236226.1 or WP_074237023.1 or (WP_002976354.1 and WP_074233151.1)

27. Beta-ketoacyl-ACP synthase (2), EC 2.3.1.180
   Acetyl-CoA + H+ + Malonyl-[acyl-carrier protein] → Acetoacetyl-ACP + CO2 + Coenzyme A  (cytosol)
   Genes: WP_074233003.1 or WP_074233151.1 or WP_074236097.1 or WP_074236226.1 or WP_074237023.1 or (WP_074233104.1 and WP_074237023.1)

28. 3-hydroxy-myristoyl-ACP synthesis
   Dodecanoyl-ACP (n-C12:0ACP) + 2 H+ + Malonyl-[acyl-carrier protein] + Nicotinamide adenine dinucleotide phosphate - reduced → (R)-3-Hydroxytetradecanoyl-[acyl-carrier protein] + Acyl carrier protein + CO2 + Nicotinamide adenine dinucleotide phosphate  (cytosol)
   Genes: (WP_074233104.1 and WP_074235959.1) or (WP_074235959.1 and WP_074236216.1) or (WP_074233104.1 and WP_074233907.1 and WP_074237023.1) or (WP_074233104.1 and WP_074235299.1 and WP_074237023.1) or (WP_074233104.1 and WP_074235959.1 and WP_074237023.1)

29. Malonyl-ACP decarboxylase, EC 4.1.1.87
   H+ + Malonyl-[acyl-carrier protein] → Acetyl-ACP + CO2  (cytosol)
   Genes: WP_074233003.1 or WP_074233104.1 or WP_074233151.1 or WP_074236216.1 or WP_074236226.1 or WP_074237023.1

30. Acyl-CoA dehydrogenase (dodecanoyl-CoA), EC 1.3.99.3
   Dodecanoyl-CoA (n-C12:0CoA) + Flavin adenine dinucleotide oxidized → Trans-Dodec-2-enoyl-CoA + Flavin adenine dinucleotide reduced  (cytosol)
   Genes: WP_074233805.1

31. 3-hydroxyacyl-CoA dehydratase (3-hydroxydodecanoyl-CoA), EC 4.2.1.74
   (S)-3-Hydroxydodecanoyl-CoA ⇌ Trans-Dodec-2-enoyl-CoA + H2O  (cytosol)
   Genes: WP_074236179.1

32. Acyl-CoA dehydrogenase (tetradecanoyl-CoA), EC 1.3.99.3
   Flavin adenine dinucleotide oxidized + Tetradecanoyl-CoA (n-C14:0CoA) ⇌ Flavin adenine dinucleotide reduced + Trans-Tetradec-2-enoyl-CoA  (cytosol)
   Genes: WP_074233805.1

33. 3-cis-2-trans-enoyl-CoA isomerase, EC 5.3.3.8
   Tetradecenoyl-CoA (n-C14:1CoA) ⇌ Trans-Tetradec-2-enoyl-CoA  (cytosol)
   Genes: WP_074236179.1

34. 3-hydroxyacyl-CoA dehydratase (3-hydroxytetradecanoyl-CoA), EC 4.2.1.74
   (S)-3-Hydroxytetradecanoyl-CoA ⇌ H2O + Trans-Tetradec-2-enoyl-CoA  (cytosol)
   Genes: WP_074236179.1

35. Acyl-CoA dehydrogenase (octadecanoyl-CoA)
   Flavin adenine dinucleotide oxidized + Stearoyl-CoA (n-C18:0CoA) ⇌ Flavin adenine dinucleotide reduced + Trans-Octadec-2-enoyl-CoA  (cytosol)
   Genes: WP_074233805.1

36. 3-cis-2-trans-enoyl-CoA isomerase, EC 5.3.3.8
   Octadecenoyl-CoA (n-C18:1CoA) ⇌ Trans-Octadec-2-enoyl-CoA  (cytosol)
   Genes: WP_074236179.1

37. 3-hydroxyacyl-CoA dehydratase (3-hydroxyoctadecanoyl-CoA), EC 4.2.1.134
   (S)-3-Hydroxyoctadecanoyl-CoA ⇌ H2O + Trans-Octadec-2-enoyl-CoA  (cytosol)
   Genes: WP_074236179.1

38. 3-hydroxyacyl-CoA dehydrogenase (3-oxododecanoyl-CoA), EC 1.1.1.35
   3-Oxododecanoyl-CoA + H+ + Nicotinamide adenine dinucleotide - reduced ⇌ (S)-3-Hydroxydodecanoyl-CoA + Nicotinamide adenine dinucleotide  (cytosol)
   Genes: WP_074234763.1 or WP_074236595.1

39. 3-hydroxyacyl-CoA dehydrogenase (3-oxotetradecanoyl-CoA), EC 1.1.1.35
   3-Oxotetradecanoyl-CoA + H+ + Nicotinamide adenine dinucleotide - reduced ⇌ (S)-3-Hydroxytetradecanoyl-CoA + Nicotinamide adenine dinucleotide  (cytosol)
   Genes: WP_074234763.1 or WP_074236595.1

40. 3-hydroxyacyl-CoA dehydrogenase (3-oxooctadecanoyl-CoA), peroxisomal, EC 1.1.1.35
   3-Oxooctadecanoyl-CoA + H+ + Nicotinamide adenine dinucleotide - reduced ⇌ (S)-3-Hydroxyoctadecanoyl-CoA + Nicotinamide adenine dinucleotide  (cytosol)
   Genes: WP_074236595.1

Genes: WP_074233757.1, WP_074235675.1, WP_063968187.1, WP_074235870.1, WP_074236954.1, WP_074236955.1, WP_074236966.1, WP_074233805.1, WP_074233003.1, WP_074233151.1, WP_074236216.1, WP_074236226.1, WP_074237023.1, WP_002976354.1, WP_074236179.1, WP_074236595.1, WP_074234763.1, WP_074233104.1, WP_074236097.1, WP_074235959.1, WP_074233907.1, WP_074235299.1, WP_074236133.1

Subsystem: Membrane Lipid Metabolism